Pentose phosphate pathway - Brevibacillus sedimenti
KEGG pathway ased00030
Organism: Brevibacillus sedimenti (Prokaryotes > Bacteria > Bacilli > Brevibacillus)
The steps and any description are KEGG's general ones. This genome's genes are matched to them by orthology.
Only part of this genome's gene assignments is listed here.
Class: Metabolism > Carbohydrate metabolism

The pentose phosphate pathway is a process of glucose turnover that produces NADPH as reducing equivalents and pentoses as essential parts of nucleotides. There are two different phases in the pathway. One is irreversible oxidative phase in which glucose-6P is converted to ribulose-5P by oxidative decarboxylation, and NADPH is generated. The other is reversible non-oxidative phase in which phosphorylated sugars are interconverted to generate xylulose-5P, ribulose-5P, and ribose-5P. Phosphoribosyl pyrophosphate (PRPP) formed from ribose-5P is an activated compound used in the biosynthesis of histidine and purine/pyrimidine nucleotides. This pathway map also shows the Entner-Doudoroff pathway where 6-P-gluconate is dehydrated and then cleaved into pyruvate and glyceraldehyde-3P.

Pentose phosphate pathway, non-oxidative phase, fructose-6P => ribose-5P (module M00007, complete in this genome)
1. D-Fructose 6-phosphate + D-Glyceraldehyde 3-phosphate <=> D-Erythrose 4-phosphate + D-Xylulose 5-phosphate (R01067, EC 2.2.1.1). Catalysed by transketolase: tkt (IRT44_01075).
2. D-Erythrose 4-phosphate + D-Fructose 6-phosphate <=> Sedoheptulose 7-phosphate + D-Glyceraldehyde 3-phosphate. Sedoheptulose 7-phosphate + D-Glyceraldehyde 3-phosphate <=> D-Erythrose 4-phosphate + D-Fructose 6-phosphate (R08575, EC 2.2.1.2). Catalysed by transaldolase: fsa (IRT44_04270).
3. Sedoheptulose 7-phosphate + D-Glyceraldehyde 3-phosphate <=> D-Ribose 5-phosphate + D-Xylulose 5-phosphate (R01641, EC 2.2.1.1). Catalysed by transketolase: tkt.
4. D-Xylulose 5-phosphate <=> D-Ribulose 5-phosphate. D-Ribulose 5-phosphate <=> D-Xylulose 5-phosphate (R01529, EC 5.1.3.1). Catalysed by ribulose-phosphate 3-epimerase: IRT44_17960.
5. D-Ribulose 5-phosphate <=> D-Ribose 5-phosphate. D-Ribose 5-phosphate <=> D-Ribulose 5-phosphate (R01056, EC 5.3.1.6). Catalysed by ribose 5-phosphate isomerase B: rpiB (IRT44_04195).

Pentose phosphate pathway (Pentose phosphate cycle) (module M00004, partly present)
1. beta-D-Glucose 6-phosphate => D-Glucono-1,5-lactone 6-phosphate. beta-D-Glucose 6-phosphate + NADP+ <=> D-Glucono-1,5-lactone 6-phosphate + NADPH + H+ (R02736, EC 1.1.1.363, 1.1.1.49). Catalysed by glucose-6-phosphate 1-dehydrogenase: IRT44_16900. Alternatively: beta-D-Glucose 6-phosphate + NAD+ <=> D-Glucono-1,5-lactone 6-phosphate + NADH + H+ (R10907, EC 1.1.1.363). Catalysed by glucose-6-phosphate 1-dehydrogenase: IRT44_16900.
2. D-Glucono-1,5-lactone 6-phosphate => 6-Phospho-D-gluconate. Reaction R02035.
3. 6-Phospho-D-gluconate => D-Ribulose 5-phosphate. 6-Phospho-D-gluconate + NADP+ <=> D-Ribulose 5-phosphate + CO2 + NADPH + H+ (R01528, EC 1.1.1.44). Catalysed by 6-phosphogluconate dehydrogenase: gnd (IRT44_10040). Alternatively: 6-Phospho-D-gluconate + NAD+ <=> D-Ribulose 5-phosphate + CO2 + NADH + H+ (R10221, EC 1.1.1.343). Catalysed by 6-phosphogluconate dehydrogenase: gnd.
4. D-Ribulose 5-phosphate <=> D-Xylulose 5-phosphate. Reaction R01529 (IRT44_17960), as in step 4 of module M00007.
5. From the product of step 3: D-Ribulose 5-phosphate <=> D-Ribose 5-phosphate. Reaction R01056 (rpiB), as in step 5 of module M00007.
6. D-Ribose 5-phosphate + D-Xylulose 5-phosphate <=> Sedoheptulose 7-phosphate + D-Glyceraldehyde 3-phosphate. Reaction R01641 (tkt), as in step 3 of module M00007.
7. Sedoheptulose 7-phosphate + D-Glyceraldehyde 3-phosphate <=> D-Erythrose 4-phosphate + D-Fructose 6-phosphate. Reaction R08575 (fsa), as in step 2 of module M00007.
8. D-Erythrose 4-phosphate + D-Xylulose 5-phosphate <=> D-Fructose 6-phosphate + D-Glyceraldehyde 3-phosphate. Reaction R01067 (tkt), as in step 1 of module M00007.
9. D-Fructose 6-phosphate <=> alpha-D-Glucose 6-phosphate. alpha-D-Glucose 6-phosphate <=> D-Fructose 6-phosphate (R13199, EC 5.3.1.9). Catalysed by glucose-6-phosphate isomerase: IRT44_08615.
10. alpha-D-Glucose 6-phosphate <=> beta-D-Glucose 6-phosphate (R02739, EC 5.3.1.9). Catalysed by glucose-6-phosphate isomerase: IRT44_08615.

Formaldehyde assimilation, ribulose monophosphate pathway (module M00345, partly present)
1. D-Ribulose 5-phosphate + Formaldehyde <=> D-arabino-Hex-3-ulose 6-phosphate. Reaction R05338.
2. D-arabino-Hex-3-ulose 6-phosphate <=> D-Fructose 6-phosphate. Reaction R05339.
3. D-Fructose 6-phosphate => D-Fructose 1,6-bisphosphate. ATP + D-Fructose 6-phosphate <=> ADP + D-Fructose 1,6-bisphosphate (R00756, EC 2.7.1.11). Catalysed by 6-phosphofructokinase 1: pfkA (IRT44_10355).
4. D-Fructose 1,6-bisphosphate <=> D-Glyceraldehyde 3-phosphate. D-Fructose 1,6-bisphosphate <=> Glycerone phosphate + D-Glyceraldehyde 3-phosphate (R01068, EC 4.1.2.13). Catalysed by fructose-bisphosphate aldolase, class II: fba (IRT44_04275).

Further reactions
* 2-Dehydro-3-deoxy-6-phospho-D-gluconate <=> D-Glyceraldehyde 3-phosphate + Pyruvate (R05605, EC 4.1.2.14). Catalysed by 2-dehydro-3-deoxy-phosphogluconate aldolase: IRT44_11115.
* D-Ribose 5-phosphate <=> 5-Phospho-alpha-D-ribose 1-diphosphate. ATP + D-Ribose 5-phosphate <=> AMP + 5-Phospho-alpha-D-ribose 1-diphosphate (R01049, EC 2.7.6.1). Catalysed by ribose-phosphate pyrophosphokinase: IRT44_05675.
* D-Fructose 1,6-bisphosphate => D-Fructose 6-phosphate. D-Fructose 1,6-bisphosphate + H2O <=> D-Fructose 6-phosphate + Orthophosphate (R00762, EC 3.1.3.11). Catalysed by fructose-1,6-bisphosphatase II: glpX (IRT44_02075), glpX (IRT44_04260).
* alpha-D-Glucose 6-phosphate <=> beta-D-Fructose 6-phosphate (R02740, EC 5.3.1.9). Catalysed by glucose-6-phosphate isomerase: IRT44_08615.
* D-Gluconic acid => 6-Phospho-D-gluconate. ATP + D-Gluconic acid <=> ADP + 6-Phospho-D-gluconate (R01737, EC 2.7.1.12). Catalysed by gluconokinase: gntK (IRT44_10050).
* D-Gluconic acid <=> 2-Keto-D-gluconic acid. D-Gluconic acid + NADP+ <=> 2-Keto-D-gluconic acid + NADPH + H+ (R01739, EC 1.1.1.215). Catalysed by glyoxylate/hydroxypyruvate/2-ketogluconate reductase: IRT44_16650.
* 2-Keto-D-gluconic acid => 6-Phospho-2-dehydro-D-gluconate. ATP + 2-Keto-D-gluconic acid <=> ADP + 6-Phospho-2-dehydro-D-gluconate (R02658, EC 2.7.1.13). Catalysed by dehydrogluconokinase: IRT44_16600.
* D-Ribose <=> D-Ribose 5-phosphate. ATP + D-Ribose <=> ADP + D-Ribose 5-phosphate (R01051, EC 2.7.1.15). Catalysed by ribokinase: rbsK (IRT44_01545), rbsK (IRT44_11990).
* alpha-D-Ribose 1-phosphate <=> D-Ribose 5-phosphate (R01057, EC 5.4.2.2, 5.4.2.7). Catalysed by phosphoglucomutase: IRT44_01715; phosphopentomutase: deoB (IRT44_13970); phosphomannomutase / phosphoglucomutase: IRT44_09410.
* 2-Deoxy-D-ribose 1-phosphate <=> 2-Deoxy-D-ribose 5-phosphate (R02749, EC 5.4.2.7). Catalysed by phosphopentomutase: deoB.
* 2-Deoxy-D-ribose 5-phosphate <=> D-Glyceraldehyde 3-phosphate. 2-Deoxy-D-ribose 5-phosphate <=> D-Glyceraldehyde 3-phosphate + Acetaldehyde (R01066, EC 4.1.2.4). Catalysed by deoxyribose-phosphate aldolase: deoC (IRT44_12420).
* Deoxyribose <=> 2-Deoxy-D-ribose 5-phosphate. 2-Deoxy-D-ribose 5-phosphate + ADP <=> Deoxyribose + ATP (R02750, EC 2.7.1.15). Catalysed by ribokinase: rbsK.

Modules complete in this genome
* PRPP biosynthesis, ribose-5P => PRPP (M00005)
* Pentose phosphate pathway, non-oxidative phase, fructose-6P => ribose-5P (M00007)
